Starch biosynthesis in Leersia perrieri

Class: Glycan biosynthesis. Proteins placed by automatic annotation (unreviewed entries).

Member: glucose-1-phosphate adenylyltransferase (EC 2.7.7.27). Genes: LPERR01G20380 (A0A0D9V396), LPERR03G27770 (A0A0D9VYN7), LPERR05G22710 (A0A0D9WK62), LPERR07G07430 (A0A0D9WX85), LPERR08G09730 (A0A0D9X6Z3), LPERR09G03150 (A0A0D9XC79)
  alpha-D-glucose 1-phosphate + ATP + H(+) = ADP-alpha-D-glucose + diphosphate [RHEA:12120]
Member: NDP-glucose--starch glucosyltransferase (EC 2.4.1.242). Genes: LPERR05G07400 (A0A0D9WED4), LPERR06G01810 (A0A0D9WLF4), LPERR06G01820 (A0A0D9WLF6)
  an NDP-alpha-D-glucose + [(1->4)-alpha-D-glucosyl](n) = [(1->4)-alpha-D-glucosyl](n+1) + a ribonucleoside 5'-diphosphate + H(+) [RHEA:15873]
Member: starch synthase (EC 2.4.1.21). Genes: LPERR01G25000 (A0A0D9V517), LPERR02G26450 (A0A0D9VKZ0), LPERR02G30200 (A0A0D9VMF0), LPERR04G21480 (A0A0D9W9R4), LPERR05G19650 (A0A0D9WJ00), LPERR06G03680 (A0A0D9WM69), LPERR06G07610 (A0A0D9WNK9), LPERR08G05100 (A0A0D9X573), LPERR10G07960 (A0A0D9XJZ9)
  [(1->4)-alpha-D-glucosyl](n) + ADP-alpha-D-glucose = [(1->4)-alpha-D-glucosyl](n+1) + ADP + H(+) [RHEA:18189]
Other members. Genes: LPERR02G15110 (A0A0D9VGL1), LPERR02G30200 (A0A0D9VMF1), LPERR04G08430 (A0A0D9W4L3), LPERR06G14850 (A0A0D9WR34), LPERR06G23440 (A0A0D9WUB2)
